Organism: Haloferax mediterranei ATCC 33500. Proteins placed by automatic annotation (unreviewed entries).

Sub-pathway: L-serine from 3-phospho-D-glycerate
Step 1 of 3: phosphoglycerate dehydrogenase (EC 1.1.1.95). Genes: C439_10750 (I3R8R4)
  (2R)-3-phosphoglycerate + NAD(+) = 3-phosphooxypyruvate + NADH + H(+) [RHEA:12641]

Not placed at a step:
Other members. Genes: C439_10765 (I3R8R1)

Pathway: L-serine biosynthesis (amino-acid biosynthesis) in Haloferax mediterranei ATCC 33500.
